Cell cycle organisation > cytokinesis > phragmoplast microtubule organization > microtubule-based motor protein (Kinesin-10)
Helianthus annuus, MapMan bin assignment (PLAZA 5.0)

Identifier: 13.4.3.4
Parent bin: Cell cycle organisation > cytokinesis > phragmoplast microtubule organization

Genes assigned to this bin (2):
- HanXRQChr01g0008651
- HanXRQChr02g0059181
